Organism: Paenibacillus lemnae. Proteins placed by automatic annotation (unreviewed entries).

Sub-pathway: UDP-N-acetyl-alpha-D-glucosamine from N-acetyl-alpha-D-glucosamine 1-phosphate
Step 1 of 1: UDP-N-acetylglucosamine diphosphorylase (EC 2.7.7.23); glucosamine-1-phosphate N-acetyltransferase (EC 2.3.1.157). Genes: glmU (HII30_18425, A0A848MC31)
  N-acetyl-alpha-D-glucosamine 1-phosphate + UTP + H(+) = UDP-N-acetyl-alpha-D-glucosamine + diphosphate [RHEA:13509]
  alpha-D-glucosamine 1-phosphate + acetyl-CoA = N-acetyl-alpha-D-glucosamine 1-phosphate + CoA + H(+) [RHEA:13725]

Pathway: UDP-N-acetyl-alpha-D-glucosamine biosynthesis (nucleotide-sugar biosynthesis) in Paenibacillus lemnae.
